Organism: Quercus lobata
Source: MapMan bin assignment (PLAZA 5.0)

Genes assigned to this bin (10):
QL04p008924, QL12p030812, QL03p060281, QL03p072736, QL02p062665, QL11p029100, QL12p036527, QL11p053735, QL03p022329, QL06p020738

MapMan bin: RNA biosynthesis > RNA polymerase II-dependent transcription > transcription co-activation > TFIId complex > component HAF/TAF1
Identifier: 15.3.4.2.2
Parent bin: RNA biosynthesis > RNA polymerase II-dependent transcription > transcription co-activation > TFIId complex
